Gluconeogenesis in Filifactor alocis ATCC 35896

Genome GCF_000163895.2 (Clostridia); 2 of 6 orthologous groups present.

- PpsA, Phosphoenolpyruvate synthase/pyruvate phosphate dikinase (COG0574; EC 2.7.9.1;EC 2.7.9.2): HMPREF0389_RS03145 (WP_014262284.1, 783 aa), HMPREF0389_RS03165 (WP_049770197.1, 843 aa), HMPREF0389_RS05740 (WP_014262683.1, 873 aa)
  pyruvate + phosphate + ATP = phosphoenolpyruvate + AMP + diphosphate + H(+); pyruvate + ATP + H2O = phosphoenolpyruvate + AMP + phosphate + 2 H(+)
- PckA, Phosphoenolpyruvate carboxykinase, ATP-dependent (COG1866; EC 4.1.1.49): HMPREF0389_RS04630 (WP_014262531.1, 546 aa)
  oxaloacetate + ATP = phosphoenolpyruvate + ADP + CO2
Not found in this genome: PckG (COG1274), Fbp (COG0158), FbpC (COG3855), SuhB (COG0483)
